1,2-propanediol degradation in Rhodospirillum rubrum ATCC 11170

Class: Polyol metabolism. Proteins placed by automatic annotation (unreviewed entries).

Other members. Genes: Rru_A0909 (Q2RVY5)
